Peptidyl-diphthamide biosynthesis in Juglans regia

Class: Protein modification. Proteins placed by automatic annotation (unreviewed entries).

Member: 2-(3-amino-3-carboxypropyl)histidine synthase (EC 2.5.1.108). Genes: LOC109007067 (A0A2I4GDZ9)
  L-histidyl-[translation elongation factor 2] + S-adenosyl-L-methionine = 2-[(3S)-amino-3-carboxypropyl]-L-histidyl-[translation elongation factor 2] + S-methyl-5'-thioadenosine + H(+) [RHEA:36783]
Member: diphthine methyl ester synthase (EC 2.1.1.314). Genes: LOC109021810 (A0A2I4HVB7)
  2-[(3S)-amino-3-carboxypropyl]-L-histidyl-[translation elongation factor 2] + 4 S-adenosyl-L-methionine = diphthine methyl ester-[translation elongation factor 2] + 4 S-adenosyl-L-homocysteine + 3 H(+) [RHEA:42652]
Other members. Genes: LOC108980772 (A0A2I4DJM0)
